# Solute transport > carrier-mediated transport > CPA superfamily > CPA-1 family > proton:cation antiporter (NHX)

Organism: Magnolia biondii
Source: MapMan bin assignment (PLAZA 5.0)

Genes assigned to this bin (3):
- MBI17_g17895_MAGBIO
- MBI19_g04667_MAGBIO
- MBI19_g06148_MAGBIO

Identifier: 24.2.8.1.1
Parent bin: Solute transport > carrier-mediated transport > CPA superfamily > CPA-1 family
